Pathway: Anthocyanin biosynthesis - Phoenix dactylifera (date palm)
KEGG pathway pda00942
Organism: Phoenix dactylifera (date palm) (Eukaryotes > Plants > Monocots > Palm family)
Projected from a reference pathway through KEGG orthologs, so not all of it need apply to this organism.
Class: Metabolism > Biosynthesis of other secondary metabolites

Anthocyanidins (aglycones) and anthocyanins (glycosides) are common plant pigments and belong to a structural subclass of flavonoids characterized by a 2-phenylbenzopyrylium unit. They are derived along the flavonoid modification pathways and further separated into three types, pelargonidin, cyanidin, and delphinidin, due to the different number of hydroxyl groups in the phenyl group.

Reactions:
- Pelargonidin => Pelargonidin 3-O-glucoside. Pelargonidin + UDP-glucose <=> Pelargonidin 3-O-glucoside + UDP (R06534, EC 2.4.1.115). Catalysed by anthocyanidin 3-O-glucosyltransferase: 103718397, 103715944.
- Cyanidin => Cyanidin 3-O-glucoside. Cyanidin + UDP-glucose <=> Cyanidin 3-O-glucoside + UDP (R06535, EC 2.4.1.115). Catalysed by anthocyanidin 3-O-glucosyltransferase: 103718397, 103715944.
- Delphinidin => Delphinidin 3-O-glucoside. Delphinidin + UDP-glucose <=> Delphinidin 3-O-glucoside + UDP (R06536, EC 2.4.1.115). Catalysed by anthocyanidin 3-O-glucosyltransferase: 103718397, 103715944.
